# Ether lipid metabolism - Sulfuricurvum kujiense
KEGG pathway sku00565
Organism: Sulfuricurvum kujiense (Prokaryotes > Bacteria > Campylobacterota > Sulfuricurvum)
Derived from the reference map by orthology, which does not show that the pathway is active here.
Only part of this genome's gene assignments is listed here.
Class: Metabolism > Lipid metabolism

Reactions:
O-1-Alk-1-enyl-2-acyl-sn-glycero-3-phosphoethanolamine => 1-(1-Alkenyl)-sn-glycero-3-phosphoethanolamine. O-1-Alk-1-enyl-2-acyl-sn-glycero-3-phosphoethanolamine + H2O <=> 1-(1-Alkenyl)-sn-glycero-3-phosphoethanolamine + Carboxylate (R07379, EC 3.1.1.4). Catalysed by phospholipase A1/A2: Sulku_2659.
1-Radyl-2-acyl-sn-glycero-3-phosphocholine => 1-Organyl-2-lyso-sn-glycero-3-phosphocholine. 1-Radyl-2-acyl-sn-glycero-3-phosphocholine + H2O <=> 1-Organyl-2-lyso-sn-glycero-3-phosphocholine + Carboxylate (R07387, EC 3.1.1.4). Catalysed by phospholipase A1/A2: Sulku_2659.
